A KEGG organism pathway
Organism: Frateuria edaphi (Prokaryotes > Bacteria > other Gammaproteobacteria > Frateuria)
The steps and any description are KEGG's general ones. This genome's genes are matched to them by orthology.

Reactions
L-Glutamate <=> Ammonia + 2-Oxoglutarate. L-Glutamate + NAD+ + H2O <=> 2-Oxoglutarate + Ammonia + NADH + H+ (R00243, EC 1.4.1.2). Catalysed by glutamate dehydrogenase: LQ772_10235.
L-Glutamate => L-Glutamine. ATP + L-Glutamate + Ammonia <=> ADP + Orthophosphate + L-Glutamine (R00253, EC 6.3.1.2). Catalysed by glutamine synthetase: glnA (LQ772_16550).
L-Glutamine => Ammonia + L-Glutamate. L-Glutamine + H2O <=> L-Glutamate + Ammonia (R00256, EC 6.3.5.5). Catalysed by carbamoyl-phosphate synthase large subunit: carB (LQ772_07025); carbamoyl-phosphate synthase small subunit: carA (LQ772_07020).
L-Glutamine => Carbamoyl phosphate. 2 ATP + L-Glutamine + HCO3- + H2O <=> 2 ADP + Orthophosphate + L-Glutamate + Carbamoyl phosphate (R00575, EC 6.3.5.5). Catalysed by carbamoyl-phosphate synthase large subunit: carB; carbamoyl-phosphate synthase small subunit: carA.
2-Oxoglutaramate => 2-Oxoglutarate. 2-Oxoglutaramate + H2O <=> 2-Oxoglutarate + Ammonia (R00269, EC 3.5.1.3). Catalysed by omega-amidase: LQ772_06330.
L-Glutamine => D-Glucosamine 6-phosphate. L-Glutamine + D-Fructose 6-phosphate <=> L-Glutamate + D-Glucosamine 6-phosphate (R00768, EC 2.6.1.16). Catalysed by glutamine---fructose-6-phosphate transaminase (isomerizing): glmS (LQ772_13590), LQ772_16145.
L-Glutamine => 5-Phosphoribosylamine. 5-Phosphoribosylamine + Diphosphate + L-Glutamate <=> L-Glutamine + 5-Phospho-alpha-D-ribose 1-diphosphate + H2O (R01072, EC 2.4.2.14). Catalysed by amidophosphoribosyltransferase: purF (LQ772_10155).
(S)-1-Pyrroline-5-carboxylate <=> L-Glutamate. (S)-1-Pyrroline-5-carboxylate + NAD+ + 2 H2O <=> L-Glutamate + NADH + H+ (R00707, EC 1.2.1.88). Catalysed by RHH-type transcriptional regulator, proline utilization regulon repressor / proline dehydrogenase / delta 1-pyrroline-5-carboxylate dehydrogenase: putA (LQ772_15285).
(S)-1-Pyrroline-5-carboxylate <=> L-Glutamate. (S)-1-Pyrroline-5-carboxylate + NADP+ + 2 H2O <=> L-Glutamate + NADPH + H+ (R00708, EC 1.2.1.88). Catalysed by RHH-type transcriptional regulator, proline utilization regulon repressor / proline dehydrogenase / delta 1-pyrroline-5-carboxylate dehydrogenase: putA.
L-Alanine <=> Pyruvate. L-Alanine + 2-Oxoglutarate <=> Pyruvate + L-Glutamate (R00258, EC 2.6.1.2). Catalysed by alanine-synthesizing transaminase: LQ772_00850.
Pyruvate => L-Alanine. L-Alanine + NAD+ + H2O <=> Pyruvate + Ammonia + NADH + H+ (R00396, EC 1.4.1.1). Catalysed by alanine dehydrogenase: ald (LQ772_09030).
2-Oxosuccinamate => Oxaloacetate. 2-Oxosuccinamate + H2O <=> Oxaloacetate + Ammonia (R00348, EC 3.5.1.3). Catalysed by omega-amidase: LQ772_06330.
L-Aspartate <=> Oxaloacetate. L-Aspartate + 2-Oxoglutarate <=> Oxaloacetate + L-Glutamate (R00355, EC 2.6.1.1). Catalysed by aspartate aminotransferase: LQ772_10750.
L-Aspartate => Oxaloacetate. L-Aspartate + H2O + Oxygen <=> Oxaloacetate + Ammonia + Hydrogen peroxide (R00357, EC 1.4.3.16). Catalysed by L-aspartate oxidase: LQ772_08300.
L-Asparagine => L-Aspartate. L-Asparagine + H2O <=> L-Aspartate + Ammonia (R00485, EC 3.5.1.1). Catalysed by L-asparaginase: LQ772_03690; L-asparaginase / beta-aspartyl-peptidase: LQ772_04410.
L-Aspartate <=> L-Asparagine. ATP + L-Aspartate + L-Glutamine + H2O <=> AMP + Diphosphate + L-Asparagine + L-Glutamate (R00578, EC 6.3.5.4). Catalysed by asparagine synthase (glutamine-hydrolysing): asnB (LQ772_08785), asnB (LQ772_09235).
L-Aspartate => N6-(1,2-Dicarboxyethyl)-AMP. GTP + IMP + L-Aspartate <=> GDP + Orthophosphate + N6-(1,2-Dicarboxyethyl)-AMP (R01135, EC 6.3.4.4). Catalysed by adenylosuccinate synthase: LQ772_10620.
N6-(1,2-Dicarboxyethyl)-AMP => Fumarate. N6-(1,2-Dicarboxyethyl)-AMP <=> Fumarate + AMP (R01083, EC 4.3.2.2). Catalysed by adenylosuccinate lyase: purB (LQ772_09685).
L-Aspartate => N-Carbamoyl-L-aspartate. Carbamoyl phosphate + L-Aspartate <=> Orthophosphate + N-Carbamoyl-L-aspartate (R01397, EC 2.1.3.2). Catalysed by aspartate carbamoyltransferase catalytic subunit: LQ772_04245.
L-Aspartate => N-(L-Arginino)succinate. ATP + L-Citrulline + L-Aspartate <=> AMP + Diphosphate + N-(L-Arginino)succinate (R01954, EC 6.3.4.5). Catalysed by argininosuccinate synthase: LQ772_05330.
N-(L-Arginino)succinate => Fumarate. N-(L-Arginino)succinate <=> Fumarate + L-Arginine (R01086, EC 4.3.2.1). Catalysed by argininosuccinate lyase: argH (LQ772_05355).

The pathway described above: Alanine, aspartate and glutamate metabolism - Frateuria edaphi
KEGG pathway fed00250
Class: Metabolism > Amino acid metabolism
